# Carbohydrate metabolism > ribose metabolism > ribokinase

Organism: Lotus japonicus
Source: MapMan bin assignment (PLAZA 5.0)

Genes assigned to this bin (1):
- Lj3g0000931

Identifier: 3.8.1
Parent bin: Carbohydrate metabolism > ribose metabolism
